CMP-3-deoxy-D-manno-octulosonate biosynthesis in Chlorobaculum thiosulfatiphilum

Class: Nucleotide-sugar biosynthesis. Proteins placed by automatic annotation (unreviewed entries).

Sub-pathway: CMP-3-deoxy-D-manno-octulosonate from 3-deoxy-D-manno-octulosonate and CTP
Step 1 of 1: 3-deoxy-manno-octulosonate cytidylyltransferase (EC 2.7.7.38). Genes: kdsB (FGF66_06830, A0A5C4S785)
  3-deoxy-alpha-D-manno-oct-2-ulosonate + CTP = CMP-3-deoxy-beta-D-manno-octulosonate + diphosphate [RHEA:23448]
